Organism: Aliidiomarina taiwanensis. Proteins placed by automatic annotation (unreviewed entries).

Sub-pathway: UDP-N-acetyl-alpha-D-glucosamine from N-acetyl-alpha-D-glucosamine 1-phosphate
Step 1 of 1: UDP-N-acetylglucosamine diphosphorylase (EC 2.7.7.23); glucosamine-1-phosphate N-acetyltransferase (EC 2.3.1.157). Genes: glmU (CWE15_00570, A0A432X904)
  N-acetyl-alpha-D-glucosamine 1-phosphate + UTP + H(+) = UDP-N-acetyl-alpha-D-glucosamine + diphosphate [RHEA:13509]
  alpha-D-glucosamine 1-phosphate + acetyl-CoA = N-acetyl-alpha-D-glucosamine 1-phosphate + CoA + H(+) [RHEA:13725]

Pathway: UDP-N-acetyl-alpha-D-glucosamine biosynthesis (nucleotide-sugar biosynthesis) in Aliidiomarina taiwanensis.
